Gluconeogenesis in Saccharicrinis fermentans DSM 9555 = JCM 21142

Class: Carbohydrate biosynthesis. Proteins placed by automatic annotation (unreviewed entries).

Member: glucose-6-phosphate isomerase (EC 5.3.1.9). Genes: pgi (JCM21142_512, W7XV01)
  alpha-D-glucose 6-phosphate = beta-D-fructose 6-phosphate [RHEA:11816]
Member: triose-phosphate isomerase (EC 5.3.1.1). Genes: tpiA (JCM21142_93281, W7Y8N0)
  D-glyceraldehyde 3-phosphate = dihydroxyacetone phosphate [RHEA:18585]
